9646 (GEMsforTrophicLevels): Transport reactions (part 9 of 20)
Organism: Ailuropoda melanoleuca
4129 reactions and 602 genes.

reaction | equation | compartment | EC | gene rule | PMID
TDCHOLAtx: Bile Acid Intracellular Transport | taurochenodeoxycholate [peroxisome] ⇌ taurochenodeoxycholate [cytosol] | several | - | - | -
HMR_4271 | NADH [mitochondria] + NADP+ [mitochondria] + H+ [inner mitochondria] → H+ [mitochondria] + NAD+ [mitochondria] + NADPH [mitochondria] | several | 1.6.1.1, 1.6.1.2 | NNT | 10216162, 12223207
HMR_9585 | H+ [cytosol] + quinidine [extracellular] → H+ [extracellular] + quinidine [cytosol] | several | - | SLC67A1 | -
HMR_9586 | Mg2+ [extracellular] → Mg2+ [cytosol] | several | - | SLC41A2 or SLC41A1 | -
HMR_9587 | Cu2+ [extracellular] → Cu2+ [cytosol] | several | - | SLC31A1 | -
HMR_0004 | 1-acylglycerol-chylomicron pool [extracellular] → 1-acylglycerol-chylomicron pool [cytosol] | several | - | - | -
HMR_0015: HMR 0015 | NEFA blood pool in → 0.0048 (10Z)-heptadecenoic acid + 0.0016 (11Z,14Z)-eicosadienoic acid + 0.0016 (11Z,14Z,17Z)-eicosatrienoic acid + 0.0001 (13Z)-eicosenoic acid + 0.0001 (13Z)-octadecenoic acid + 0.0001 (13Z,16Z)-docosadienoic acid + 0.0001 (4Z,7Z,10Z,13Z,16Z)-DPA + 0.0001 (6Z,9Z)-octadecadienoic acid + 0.0001 (6Z,9Z,12Z,15Z,18Z)-TPA + 0.0001 (6Z,9Z,12Z,15Z,18Z,21Z)-THA + 0.0001 (7Z)-octadecenoic acid + 0.0001 (7Z)-tetradecenoic acid + 0.0001 (9E)-tetradecenoic acid + 0.0001 (9Z,12Z,15Z,18Z)-TTA + 0.0001 (9Z,12Z,15Z,18Z,21Z)-TPA + 0.0001 10,13,16,19-docosatetraenoic acid + 0.0001 10,13,16-docosatriynoic acid + 0.0001 12,15,18,21-tetracosatetraenoic acid + 0.0001 13,16,19-docosatrienoic acid + 0.0001 7-palmitoleic acid + 0.0001 8,11-eicosadienoic acid + 0.0001 9-eicosenoic acid + 0.0001 9-heptadecylenic acid + 0.0017 adrenic acid + 0.0137 arachidonate + 0.0007 behenic acid + 0.0005 cerotic acid + 0.0001 cis-cetoleic acid + 0.0002 cis-erucic acid + 0.0001 cis-gondoic acid + 0.0001 cis-vaccenic acid + 0.0046 DHA + 0.0025 dihomo-gamma-linolenate + 0.0019 DPA + 0.0011 eicosanoate + 0.0001 elaidate + 0.002 EPA + 0.0048 gamma-linolenate + 0.0001 henicosanoic acid + 0.0034 lauric acid + 0.0012 lignocerate + 0.071 linoleate + 0.0005 linolenate + 0.0056 margaric acid + 0.0005 mead acid + 0.0283 myristic acid + 0.0003 nervonic acid + 0.0001 nonadecylic acid + 0.3746 oleate + 0.0001 omega-3-arachidonic acid + 0.2949 palmitate + 0.0686 palmitolate + 0.003 pentadecylic acid + 0.0001 physeteric acid + 0.1031 stearate + 0.0001 stearidonic acid + 0.0002 tricosanoic acid + 0.0001 tridecylic acid + 0.0001 ximenic acid | extracellular | - | - | -
HMR_0240: HMR 0240 | (10Z)-heptadecenoic acid [extracellular] → (10Z)-heptadecenoic acid [cytosol] | several | - | ENSAMEG00000000905 or SLC27A6 or FABP6 or FABP1 or SLC27A1 or SLC27A3 or FABP12 or FABP4 or LOC100470335 or SLC27A4 or CD36 or FABP2 or FABP3 or FABP7 | -
HMR_0243: HMR 0243 | (10Z)-heptadecenoic acid [cytosol] + ATP [cytosol] + H2O [cytosol] → (10Z)-heptadecenoic acid [extracellular] + ADP [cytosol] + H+ [cytosol] + Pi [cytosol] | several | - | ABCA1 | -
HMR_0428: HMR 0428 | (11Z,14Z)-eicosadienoic acid [extracellular] → (11Z,14Z)-eicosadienoic acid [cytosol] | several | - | ENSAMEG00000000905 or SLC27A6 or FABP6 or FABP1 or SLC27A1 or SLC27A3 or FABP12 or FABP4 or LOC100470335 or SLC27A4 or CD36 or FABP2 or FABP3 or FABP7 | -
HMR_0431: HMR 0431 | (11Z,14Z)-eicosadienoic acid [cytosol] + ATP [cytosol] + H2O [cytosol] → (11Z,14Z)-eicosadienoic acid [extracellular] + ADP [cytosol] + H+ [cytosol] + Pi [cytosol] | several | - | ABCA1 | -
HMR_0380: HMR 0380 | (11Z,14Z,17Z)-eicosatrienoic acid [extracellular] → (11Z,14Z,17Z)-eicosatrienoic acid [cytosol] | several | - | ENSAMEG00000000905 or SLC27A6 or FABP6 or FABP1 or SLC27A1 or SLC27A3 or FABP12 or FABP4 or LOC100470335 or SLC27A4 or CD36 or FABP2 or FABP3 or FABP7 | -
HMR_0383: HMR 0383 | (11Z,14Z,17Z)-eicosatrienoic acid [cytosol] + ATP [cytosol] + H2O [cytosol] → (11Z,14Z,17Z)-eicosatrienoic acid [extracellular] + ADP [cytosol] + H+ [cytosol] + Pi [cytosol] | several | - | ABCA1 | -
HMR_0288: HMR 0288 | (13Z)-eicosenoic acid [extracellular] → (13Z)-eicosenoic acid [cytosol] | several | - | ENSAMEG00000000905 or SLC27A6 or FABP6 or FABP1 or SLC27A1 or SLC27A3 or FABP12 or FABP4 or LOC100470335 or SLC27A4 or CD36 or FABP2 or FABP3 or FABP7 | -
HMR_0291: HMR 0291 | (13Z)-eicosenoic acid [cytosol] + ATP [cytosol] + H2O [cytosol] → (13Z)-eicosenoic acid [extracellular] + ADP [cytosol] + H+ [cytosol] + Pi [cytosol] | several | - | ABCA1 | -
HMR_0254: HMR 0254 | (13Z)-octadecenoic acid [extracellular] → (13Z)-octadecenoic acid [cytosol] | several | - | ENSAMEG00000000905 or SLC27A6 or FABP6 or FABP1 or SLC27A1 or SLC27A3 or FABP12 or FABP4 or LOC100470335 or SLC27A4 or CD36 or FABP2 or FABP3 or FABP7 | -
HMR_0257: HMR 0257 | (13Z)-octadecenoic acid [cytosol] + ATP [cytosol] + H2O [cytosol] → (13Z)-octadecenoic acid [extracellular] + ADP [cytosol] + H+ [cytosol] + Pi [cytosol] | several | - | ABCA1 | -
HMR_0432: HMR 0432 | (13Z,16Z)-docosadienoic acid [extracellular] → (13Z,16Z)-docosadienoic acid [cytosol] | several | - | ENSAMEG00000000905 or SLC27A6 or FABP6 or FABP1 or SLC27A1 or SLC27A3 or FABP12 or FABP4 or LOC100470335 or SLC27A4 or CD36 or FABP2 or FABP3 or FABP7 | -
HMR_0435: HMR 0435 | (13Z,16Z)-docosadienoic acid [cytosol] + ATP [cytosol] + H2O [cytosol] → (13Z,16Z)-docosadienoic acid [extracellular] + ADP [cytosol] + H+ [cytosol] + Pi [cytosol] | several | - | ABCA1 | -
HMR_0424 | (4Z,7Z,10Z,13Z,16Z)-DPA [extracellular] → (4Z,7Z,10Z,13Z,16Z)-DPA [cytosol] | several | - | ENSAMEG00000000905 or SLC27A6 or FABP6 or FABP1 or SLC27A1 or SLC27A3 or FABP12 or FABP4 or LOC100470335 or SLC27A4 or CD36 or FABP2 or FABP3 or FABP7 | -
HMR_0427: HMR 0427 | (4Z,7Z,10Z,13Z,16Z)-DPA [cytosol] + ATP [cytosol] + H2O [cytosol] → (4Z,7Z,10Z,13Z,16Z)-DPA [extracellular] + ADP [cytosol] + H+ [cytosol] + Pi [cytosol] | several | - | ABCA1 | -
HMR_0274 | (6Z,9Z)-octadecadienoic acid [extracellular] → (6Z,9Z)-octadecadienoic acid [cytosol] | several | - | ENSAMEG00000000905 or SLC27A6 or FABP6 or FABP1 or SLC27A1 or SLC27A3 or FABP12 or FABP4 or LOC100470335 or SLC27A4 or CD36 or FABP2 or FABP3 or FABP7 | -
HMR_0277: HMR 0277 | (6Z,9Z)-octadecadienoic acid [cytosol] + ATP [cytosol] + H2O [cytosol] → (6Z,9Z)-octadecadienoic acid [extracellular] + ADP [cytosol] + H+ [cytosol] + Pi [cytosol] | several | - | ABCA1 | -
HMR_0420 | (6Z,9Z,12Z,15Z,18Z)-TPA [extracellular] → (6Z,9Z,12Z,15Z,18Z)-TPA [cytosol] | several | - | ENSAMEG00000000905 or SLC27A6 or FABP6 or FABP1 or SLC27A1 or SLC27A3 or FABP12 or FABP4 or LOC100470335 or SLC27A4 or CD36 or FABP2 or FABP3 or FABP7 | -
HMR_0423: HMR 0423 | (6Z,9Z,12Z,15Z,18Z)-TPA [cytosol] + ATP [cytosol] + H2O [cytosol] → (6Z,9Z,12Z,15Z,18Z)-TPA [extracellular] + ADP [cytosol] + H+ [cytosol] + Pi [cytosol] | several | - | ABCA1 | -
HMR_0372 | (6Z,9Z,12Z,15Z,18Z,21Z)-THA [extracellular] → (6Z,9Z,12Z,15Z,18Z,21Z)-THA [cytosol] | several | - | ENSAMEG00000000905 or SLC27A6 or FABP6 or FABP1 or SLC27A1 or SLC27A3 or FABP12 or FABP4 or LOC100470335 or SLC27A4 or CD36 or FABP2 or FABP3 or FABP7 | -
HMR_0375: HMR 0375 | (6Z,9Z,12Z,15Z,18Z,21Z)-THA [cytosol] + ATP [cytosol] + H2O [cytosol] → (6Z,9Z,12Z,15Z,18Z,21Z)-THA [extracellular] + ADP [cytosol] + H+ [cytosol] + Pi [cytosol] | several | - | ABCA1 | -
HMR_0270: HMR 0270 | (7Z)-octadecenoic acid [extracellular] → (7Z)-octadecenoic acid [cytosol] | several | - | ENSAMEG00000000905 or SLC27A6 or FABP6 or FABP1 or SLC27A1 or SLC27A3 or FABP12 or FABP4 or LOC100470335 or SLC27A4 or CD36 or FABP2 or FABP3 or FABP7 | -
HMR_0273: HMR 0273 | (7Z)-octadecenoic acid [cytosol] + ATP [cytosol] + H2O [cytosol] → (7Z)-octadecenoic acid [extracellular] + ADP [cytosol] + H+ [cytosol] + Pi [cytosol] | several | - | ABCA1 | -
HMR_0203: HMR 0203 | (7Z)-tetradecenoic acid [extracellular] → (7Z)-tetradecenoic acid [cytosol] | several | - | ENSAMEG00000000905 or SLC27A6 or FABP6 or FABP1 or SLC27A1 or SLC27A3 or FABP12 or FABP4 or LOC100470335 or SLC27A4 or CD36 or FABP2 or FABP3 or FABP7 | -
HMR_0207: HMR 0207 | (7Z)-tetradecenoic acid [cytosol] + ATP [cytosol] + H2O [cytosol] → (7Z)-tetradecenoic acid [extracellular] + ADP [cytosol] + H+ [cytosol] + Pi [cytosol] | several | - | ABCA1 | -
HMR_0199 | (9E)-tetradecenoic acid [extracellular] → (9E)-tetradecenoic acid [cytosol] | several | - | ENSAMEG00000000905 or SLC27A6 or FABP6 or FABP1 or SLC27A1 or SLC27A3 or FABP12 or FABP4 or LOC100470335 or SLC27A4 or CD36 or FABP2 or FABP3 or FABP7 | -
HMR_0202 | (9E)-tetradecenoic acid [cytosol] + ATP [cytosol] + H2O [cytosol] → (9E)-tetradecenoic acid [extracellular] + ADP [cytosol] + H+ [cytosol] + Pi [cytosol] | several | - | ABCA1 | -
HMR_0416 | (9Z,12Z,15Z,18Z)-TTA [extracellular] → (9Z,12Z,15Z,18Z)-TTA [cytosol] | several | - | ENSAMEG00000000905 or SLC27A6 or FABP6 or FABP1 or SLC27A1 or SLC27A3 or FABP12 or FABP4 or LOC100470335 or SLC27A4 or CD36 or FABP2 or FABP3 or FABP7 | -
HMR_0419: HMR 0419 | (9Z,12Z,15Z,18Z)-TTA [cytosol] + ATP [cytosol] + H2O [cytosol] → (9Z,12Z,15Z,18Z)-TTA [extracellular] + ADP [cytosol] + H+ [cytosol] + Pi [cytosol] | several | - | ABCA1 | -
HMR_0368 | (9Z,12Z,15Z,18Z,21Z)-TPA [extracellular] → (9Z,12Z,15Z,18Z,21Z)-TPA [cytosol] | several | - | ENSAMEG00000000905 or SLC27A6 or FABP6 or FABP1 or SLC27A1 or SLC27A3 or FABP12 or FABP4 or LOC100470335 or SLC27A4 or CD36 or FABP2 or FABP3 or FABP7 | -
HMR_0371: HMR 0371 | (9Z,12Z,15Z,18Z,21Z)-TPA [cytosol] + ATP [cytosol] + H2O [cytosol] → (9Z,12Z,15Z,18Z,21Z)-TPA [extracellular] + ADP [cytosol] + H+ [cytosol] + Pi [cytosol] | several | - | ABCA1 | -
HMR_0388: HMR 0388 | 10,13,16,19-docosatetraenoic acid [extracellular] → 10,13,16,19-docosatetraenoic acid [cytosol] | several | - | ENSAMEG00000000905 or SLC27A6 or FABP6 or FABP1 or SLC27A1 or SLC27A3 or FABP12 or FABP4 or LOC100470335 or SLC27A4 or CD36 or FABP2 or FABP3 or FABP7 | -
HMR_0391: HMR 0391 | 10,13,16,19-docosatetraenoic acid [cytosol] + ATP [cytosol] + H2O [cytosol] → 10,13,16,19-docosatetraenoic acid [extracellular] + ADP [cytosol] + H+ [cytosol] + Pi [cytosol] | several | - | ABCA1 | -
HMR_0436: HMR 0436 | 10,13,16-docosatriynoic acid [extracellular] → 10,13,16-docosatriynoic acid [cytosol] | several | - | ENSAMEG00000000905 or SLC27A6 or FABP6 or FABP1 or SLC27A1 or SLC27A3 or FABP12 or FABP4 or LOC100470335 or SLC27A4 or CD36 or FABP2 or FABP3 or FABP7 | -
HMR_0439: HMR 0439 | 10,13,16-docosatriynoic acid [cytosol] + ATP [cytosol] + H2O [cytosol] → 10,13,16-docosatriynoic acid [extracellular] + ADP [cytosol] + H+ [cytosol] + Pi [cytosol] | several | - | ABCA1 | -
HMR_0392: HMR 0392 | 12,15,18,21-tetracosatetraenoic acid [extracellular] → 12,15,18,21-tetracosatetraenoic acid [cytosol] | several | - | ENSAMEG00000000905 or SLC27A6 or FABP6 or FABP1 or SLC27A1 or SLC27A3 or FABP12 or FABP4 or LOC100470335 or SLC27A4 or CD36 or FABP2 or FABP3 or FABP7 | -
HMR_0395: HMR 0395 | 12,15,18,21-tetracosatetraenoic acid [cytosol] + ATP [cytosol] + H2O [cytosol] → 12,15,18,21-tetracosatetraenoic acid [extracellular] + ADP [cytosol] + H+ [cytosol] + Pi [cytosol] | several | - | ABCA1 | -
HMR_0384: HMR 0384 | 13,16,19-docosatrienoic acid [extracellular] → 13,16,19-docosatrienoic acid [cytosol] | several | - | ENSAMEG00000000905 or SLC27A6 or FABP6 or FABP1 or SLC27A1 or SLC27A3 or FABP12 or FABP4 or LOC100470335 or SLC27A4 or CD36 or FABP2 or FABP3 or FABP7 | -
HMR_0387: HMR 0387 | 13,16,19-docosatrienoic acid [cytosol] + ATP [cytosol] + H2O [cytosol] → 13,16,19-docosatrienoic acid [extracellular] + ADP [cytosol] + H+ [cytosol] + Pi [cytosol] | several | - | ABCA1 | -
HMR_0232: HMR 0232 | 7-palmitoleic acid [extracellular] → 7-palmitoleic acid [cytosol] | several | - | ENSAMEG00000000905 or SLC27A6 or FABP6 or FABP1 or SLC27A1 or SLC27A3 or FABP12 or FABP4 or LOC100470335 or SLC27A4 or CD36 or FABP2 or FABP3 or FABP7 | -
HMR_0235: HMR 0235 | 7-palmitoleic acid [cytosol] + ATP [cytosol] + H2O [cytosol] → 7-palmitoleic acid [extracellular] + ADP [cytosol] + H+ [cytosol] + Pi [cytosol] | several | - | ABCA1 | -
HMR_0300: HMR 0300 | 8,11-eicosadienoic acid [extracellular] → 8,11-eicosadienoic acid [cytosol] | several | - | ENSAMEG00000000905 or SLC27A6 or FABP6 or FABP1 or SLC27A1 or SLC27A3 or FABP12 or FABP4 or LOC100470335 or SLC27A4 or CD36 or FABP2 or FABP3 or FABP7 | -
HMR_0303: HMR 0303 | 8,11-eicosadienoic acid [cytosol] + ATP [cytosol] + H2O [cytosol] → 8,11-eicosadienoic acid [extracellular] + ADP [cytosol] + H+ [cytosol] + Pi [cytosol] | several | - | ABCA1 | -
HMR_0296: HMR 0296 | 9-eicosenoic acid [extracellular] → 9-eicosenoic acid [cytosol] | several | - | ENSAMEG00000000905 or SLC27A6 or FABP6 or FABP1 or SLC27A1 or SLC27A3 or FABP12 or FABP4 or LOC100470335 or SLC27A4 or CD36 or FABP2 or FABP3 or FABP7 | -
HMR_0299: HMR 0299 | 9-eicosenoic acid [cytosol] + ATP [cytosol] + H2O [cytosol] → 9-eicosenoic acid [extracellular] + ADP [cytosol] + H+ [cytosol] + Pi [cytosol] | several | - | ABCA1 | -
HMR_0244: HMR 0244 | 9-heptadecylenic acid [extracellular] → 9-heptadecylenic acid [cytosol] | several | - | ENSAMEG00000000905 or SLC27A6 or FABP6 or FABP1 or SLC27A1 or SLC27A3 or FABP12 or FABP4 or LOC100470335 or SLC27A4 or CD36 or FABP2 or FABP3 or FABP7 | -
HMR_0247: HMR 0247 | 9-heptadecylenic acid [cytosol] + ATP [cytosol] + H2O [cytosol] → 9-heptadecylenic acid [extracellular] + ADP [cytosol] + H+ [cytosol] + Pi [cytosol] | several | - | ABCA1 | -
HMR_0412 | adrenic acid [extracellular] → adrenic acid [cytosol] | several | - | ENSAMEG00000000905 or SLC27A6 or FABP6 or FABP1 or SLC27A1 or SLC27A3 or FABP12 or FABP4 or LOC100470335 or SLC27A4 or CD36 or FABP2 or FABP3 or FABP7 | -
HMR_0415: HMR 0415 | adrenic acid [cytosol] + ATP [cytosol] + H2O [cytosol] → ADP [cytosol] + adrenic acid [extracellular] + H+ [cytosol] + Pi [cytosol] | several | - | ABCA1 | -
HMR_8944 | adrenic acid [extracellular] + Na+ [extracellular] → adrenic acid [cytosol] + Na+ [cytosol] | several | 6.2.1.- | SLC27A6 or SLC27A1 or SLC27A3 or SLC27A4 | -
HMR_0312 | behenic acid [extracellular] → behenic acid [cytosol] | several | - | ENSAMEG00000000905 or SLC27A6 or FABP6 or FABP1 or SLC27A1 or SLC27A3 or FABP12 or FABP4 or LOC100470335 or SLC27A4 or CD36 or FABP2 or FABP3 or FABP7 | -
HMR_0317: HMR 0317 | ATP [cytosol] + behenic acid [cytosol] + H2O [cytosol] → ADP [cytosol] + behenic acid [extracellular] + H+ [cytosol] + Pi [cytosol] | several | - | ABCA1 | -
HMR_0340 | cerotic acid [extracellular] → cerotic acid [cytosol] | several | - | ENSAMEG00000000905 or SLC27A6 or FABP6 or FABP1 or SLC27A1 or SLC27A3 or FABP12 or FABP4 or LOC100470335 or SLC27A4 or CD36 or FABP2 or FABP3 or FABP7 | -
HMR_0343: HMR 0343 | ATP [cytosol] + cerotic acid [cytosol] + H2O [cytosol] → ADP [cytosol] + cerotic acid [extracellular] + H+ [cytosol] + Pi [cytosol] | several | - | ABCA1 | -
HMR_0322: HMR 0322 | cis-cetoleic acid [extracellular] → cis-cetoleic acid [cytosol] | several | - | ENSAMEG00000000905 or SLC27A6 or FABP6 or FABP1 or SLC27A1 or SLC27A3 or FABP12 or FABP4 or LOC100470335 or SLC27A4 or CD36 or FABP2 or FABP3 or FABP7 | -
HMR_0325: HMR 0325 | ATP [cytosol] + cis-cetoleic acid [cytosol] + H2O [cytosol] → ADP [cytosol] + cis-cetoleic acid [extracellular] + H+ [cytosol] + Pi [cytosol] | several | - | ABCA1 | -
HMR_0318 | cis-erucic acid [extracellular] → cis-erucic acid [cytosol] | several | - | ENSAMEG00000000905 or SLC27A6 or FABP6 or FABP1 or SLC27A1 or SLC27A3 or FABP12 or FABP4 or LOC100470335 or SLC27A4 or CD36 or FABP2 or FABP3 or FABP7 | -
HMR_0321: HMR 0321 | ATP [cytosol] + cis-erucic acid [cytosol] + H2O [cytosol] → ADP [cytosol] + cis-erucic acid [extracellular] + H+ [cytosol] + Pi [cytosol] | several | - | ABCA1 | -
HMR_0292: HMR 0292 | cis-gondoic acid [extracellular] → cis-gondoic acid [cytosol] | several | - | ENSAMEG00000000905 or SLC27A6 or FABP6 or FABP1 or SLC27A1 or SLC27A3 or FABP12 or FABP4 or LOC100470335 or SLC27A4 or CD36 or FABP2 or FABP3 or FABP7 | -
HMR_0295 | ATP [cytosol] + cis-gondoic acid [cytosol] + H2O [cytosol] → ADP [cytosol] + cis-gondoic acid [extracellular] + H+ [cytosol] + Pi [cytosol] | several | - | ABCA1 | -
CE2510ABCt: Transport of 11-Cis-Eicosenoate, Active | ATP [cytosol] + cis-gondoic acid [extracellular] + H2O [cytosol] → ADP [cytosol] + cis-gondoic acid [cytosol] + H+ [cytosol] + Pi [cytosol] | several | - | SLC27A6 or SLC27A5 or SLC27A2 or SLC27A1 or SLC27A3 or SLC27A4 | 16868315, 17901542, 17495600
HMR_0258 | cis-vaccenic acid [extracellular] → cis-vaccenic acid [cytosol] | several | - | ENSAMEG00000000905 or SLC27A6 or FABP6 or FABP1 or SLC27A1 or SLC27A3 or FABP12 or FABP4 or LOC100470335 or SLC27A4 or CD36 or FABP2 or FABP3 or FABP7 | -
HMR_0261: HMR 0261 | ATP [cytosol] + cis-vaccenic acid [cytosol] + H2O [cytosol] → ADP [cytosol] + cis-vaccenic acid [extracellular] + H+ [cytosol] + Pi [cytosol] | several | - | ABCA1 | -
HMR_0376 | DHA [extracellular] → DHA [cytosol] | several | - | ENSAMEG00000000905 or SLC27A6 or FABP6 or FABP1 or SLC27A1 or SLC27A3 or FABP12 or FABP4 or LOC100470335 or SLC27A4 or CD36 or FABP2 or FABP3 or FABP7 | -
HMR_0379 | ATP [cytosol] + DHA [cytosol] + H2O [cytosol] → ADP [cytosol] + DHA [extracellular] + H+ [cytosol] + Pi [cytosol] | several | - | ABCA1 | -
HMR_8945 | DHA [extracellular] + Na+ [extracellular] → DHA [cytosol] + Na+ [cytosol] | several | 6.2.1.- | SLC27A6 or SLC27A1 or SLC27A3 or SLC27A4 | -
HMR_0364 | DPA [extracellular] → DPA [cytosol] | several | - | ENSAMEG00000000905 or SLC27A6 or FABP6 or FABP1 or SLC27A1 or SLC27A3 or FABP12 or FABP4 or LOC100470335 or SLC27A4 or CD36 or FABP2 or FABP3 or FABP7 | -
HMR_0367: HMR 0367 | ATP [cytosol] + DPA [cytosol] + H2O [cytosol] → ADP [cytosol] + DPA [extracellular] + H+ [cytosol] + Pi [cytosol] | several | - | ABCA1 | -
HMR_0282 | eicosanoate [extracellular] → eicosanoate [cytosol] | several | - | ENSAMEG00000000905 or SLC27A6 or FABP6 or FABP1 or SLC27A1 or SLC27A3 or FABP12 or FABP4 or LOC100470335 or SLC27A4 or CD36 or FABP2 or FABP3 or FABP7 | -
HMR_0287: HMR 0287 | ATP [cytosol] + eicosanoate [cytosol] + H2O [cytosol] → ADP [cytosol] + eicosanoate [extracellular] + H+ [cytosol] + Pi [cytosol] | several | - | ABCA1 | -
HMR_8942 | eicosanoate [extracellular] + Na+ [extracellular] → eicosanoate [cytosol] + Na+ [cytosol] | several | 6.2.1.- | SLC27A6 or SLC27A1 or SLC27A3 or SLC27A4 | -
ARACHFATPc: Uptake of Arachidate | ATP [cytosol] + CoA [cytosol] + eicosanoate [extracellular] → AMP [cytosol] + eicosanoyl-CoA [cytosol] + PPi [cytosol] | several | - | - | 10518211, 20086080, 12856180
ARACHCOAtx: Fatty Acid Intracellular Transport | eicosanoyl-CoA [cytosol] ⇌ eicosanoyl-CoA [peroxisome] | several | - | - | -
HMR_0266 | elaidate [extracellular] → elaidate [cytosol] | several | - | ENSAMEG00000000905 or SLC27A6 or FABP6 or FABP1 or SLC27A1 or SLC27A3 or FABP12 or FABP4 or LOC100470335 or SLC27A4 or CD36 or FABP2 or FABP3 or FABP7 | 12856180, 12883891, 11023036, 1554704, 18021224, 4553030, 793184, 8725559, 8781017, 12739169
HMR_0269 | ATP [cytosol] + elaidate [cytosol] + H2O [cytosol] → ADP [cytosol] + elaidate [extracellular] + H+ [cytosol] + Pi [cytosol] | several | - | ABCA1 | 16858612
HMR_0360 | EPA [extracellular] → EPA [cytosol] | several | - | ENSAMEG00000000905 or SLC27A6 or FABP6 or FABP1 or SLC27A1 or SLC27A3 or FABP12 or FABP4 or LOC100470335 or SLC27A4 or CD36 or FABP2 or FABP3 or FABP7 | -
HMR_0363: HMR 0363 | ATP [cytosol] + EPA [cytosol] + H2O [cytosol] → ADP [cytosol] + EPA [extracellular] + H+ [cytosol] + Pi [cytosol] | several | - | ABCA1 | -
HMR_2575 | EPA [cytosol] ⇌ EPA [peroxisome] | several | - | - | -
HMR_2564 | EPA [cytosol] ⇌ EPA [nucleus] | several | - | - | -
HMR_2585: Prostaglandin-Endoperoxide Synthase | EPA + H+ + NADPH + O2 → (18R)-HEPE + H2O + NADP+ | cytosol | 1.14.99.1 | PTGS1 or PTGS2 | -
CE7090te: Transport (ATP-Dependent) into Extracellular Space | (18R)-HEPE [cytosol] + ATP [cytosol] + H2O [cytosol] → ADP [cytosol] + H+ [cytosol] + Pi [cytosol] + (18R)-HEPE [extracellular] | several | 3.6.3.44 | ABCC1 or ABCC4 | 18353444, 23945567
HMR_2569: HMR 2569 | EPA [cytosol] ⇌ EPA [endoplasmic reticulum] | several | - | - | -
HMR_0308: HMR 0308 | henicosanoic acid [extracellular] → henicosanoic acid [cytosol] | several | - | ENSAMEG00000000905 or SLC27A6 or FABP6 or FABP1 or SLC27A1 or SLC27A3 or FABP12 or FABP4 or LOC100470335 or SLC27A4 or CD36 or FABP2 or FABP3 or FABP7 | -
HMR_0311: HMR 0311 | ATP [cytosol] + H2O [cytosol] + henicosanoic acid [cytosol] → ADP [cytosol] + H+ [cytosol] + henicosanoic acid [extracellular] + Pi [cytosol] | several | - | ABCA1 | -
HMR_0187 | lauric acid [extracellular] → lauric acid [cytosol] | several | - | ENSAMEG00000000905 or SLC27A6 or FABP6 or FABP1 or SLC27A1 or SLC27A3 or FABP12 or FABP4 or LOC100470335 or SLC27A4 or CD36 or FABP2 or FABP3 or FABP7 | 12856180, 12883891, 11023036, 1554704, 18021224, 4553030, 793184, 8725559, 8781017, 12739169
HMR_0190 | ATP [cytosol] + H2O [cytosol] + lauric acid [cytosol] → ADP [cytosol] + H+ [cytosol] + lauric acid [extracellular] + Pi [cytosol] | several | - | CA14 or CA12 or CA13 or CA1 or AP1G1 or CA3 or CA2 or CA6 or ABCA1 or CA8 or CA4 or CA9 or NAE1 or CA7 or CA5B or CA5A or ENSAMEG00000026020 | 16858612
HMR_0330 | lignocerate [extracellular] → lignocerate [cytosol] | several | - | ENSAMEG00000000905 or SLC27A6 or FABP6 or FABP1 or SLC27A1 or SLC27A3 or FABP12 or FABP4 or LOC100470335 or SLC27A4 or CD36 or FABP2 or FABP3 or FABP7 | 12856180, 12883891, 11023036, 1554704, 18021224, 4553030, 793184, 8725559, 8781017, 12739169
HMR_0335 | ATP [cytosol] + H2O [cytosol] + lignocerate [cytosol] → ADP [cytosol] + H+ [cytosol] + lignocerate [extracellular] + Pi [cytosol] | several | - | ABCA1 | 16858612
HMR_8946 | lignocerate [extracellular] + Na+ [extracellular] → lignocerate [cytosol] + Na+ [cytosol] | several | 6.2.1.- | SLC27A6 or SLC27A1 or SLC27A3 or SLC27A4 | -
LGNCFATPtc: Lignocerate Transport by FATP | ATP [cytosol] + CoA [cytosol] + lignocerate [extracellular] → AMP [cytosol] + PPi [cytosol] + tetracosanoyl-CoA [cytosol] | several | - | SLC27A2 or SLC27A1 | -
HMR_3019 | tetracosanoyl-CoA [cytosol] ⇌ tetracosanoyl-CoA [peroxisome] | several | - | ABCD1 | -
LGNCCOAtcx: Transport of Lignocericyl Coenzyme A from Cytosol to Peroxisome. | ATP [cytosol] + H2O [cytosol] + tetracosanoyl-CoA [cytosol] → ADP [cytosol] + H+ [cytosol] + Pi [cytosol] + tetracosanoyl-CoA [peroxisome] | several | - | ABCD2 and ABCD1 | 17039367, 11248239, 18854420
HMR_0396 | linoleate [extracellular] → linoleate [cytosol] | several | - | ENSAMEG00000000905 or SLC27A6 or FABP6 or FABP1 or SLC27A1 or SLC27A3 or FABP12 or FABP4 or LOC100470335 or SLC27A4 or CD36 or FABP2 or FABP3 or FABP7 | 12883891, 12856180, 11023036, 1554704, 18021224, 4553030, 793184, 8725559, 8781017, 12739169
HMR_0399 | ATP [cytosol] + H2O [cytosol] + linoleate [cytosol] → ADP [cytosol] + H+ [cytosol] + linoleate [extracellular] + Pi [cytosol] | several | - | ABCA1 | 16858612
LINOFATPtc: Uptake of Linoleic Acid | ATP [cytosol] + CoA [cytosol] + linoleate [extracellular] → AMP [cytosol] + linoleoyl-CoA [cytosol] + PPi [cytosol] | several | - | SLC27A4 | 10518211, 20086080, 12856180
HMR_3013 | ATP [cytosol] + H2O [cytosol] + linoleoyl-CoA [cytosol] → ADP [cytosol] + H+ [cytosol] + linoleoyl-CoA [peroxisome] + Pi [cytosol] | several | - | ABCD1 or BCAP31 or PNCK or L1CAM or PDZD4 or SSR4 or IDH3G or SRPK3 or PLXNB3 or DUSP9 or LOC100478131 | 18619829
r1318: Transport Reaction | linoleoyl-CoA [cytosol] ⇌ linoleoyl-CoA [endoplasmic reticulum] | several | 2.3.1.15 | - | 17466261
HMR_0236 | margaric acid [extracellular] → margaric acid [cytosol] | several | - | ENSAMEG00000000905 or SLC27A6 or FABP6 or FABP1 or SLC27A1 or SLC27A3 or FABP12 or FABP4 or LOC100470335 or SLC27A4 or CD36 or FABP2 or FABP3 or FABP7 | -
HMR_0239: HMR 0239 | ATP [cytosol] + H2O [cytosol] + margaric acid [cytosol] → ADP [cytosol] + H+ [cytosol] + margaric acid [extracellular] + Pi [cytosol] | several | - | ABCA1 | -
HMR_0304: HMR 0304 | mead acid [extracellular] → mead acid [cytosol] | several | - | ENSAMEG00000000905 or SLC27A6 or FABP6 or FABP1 or SLC27A1 or SLC27A3 or FABP12 or FABP4 or LOC100470335 or SLC27A4 or CD36 or FABP2 or FABP3 or FABP7 | -
HMR_0307: HMR 0307 | ATP [cytosol] + H2O [cytosol] + mead acid [cytosol] → ADP [cytosol] + H+ [cytosol] + mead acid [extracellular] + Pi [cytosol] | several | - | ABCA1 | -
HMR_0195 | myristic acid [extracellular] → myristic acid [cytosol] | several | - | ENSAMEG00000000905 or SLC27A6 or FABP6 or FABP1 or SLC27A1 or SLC27A3 or FABP12 or FABP4 or LOC100470335 or SLC27A4 or CD36 or FABP2 or FABP3 or FABP7 | 12856180, 12883891, 11023036, 1554704, 18021224, 4553030, 793184, 8725559, 8781017, 12739169
HMR_0198 | ATP [cytosol] + H2O [cytosol] + myristic acid [cytosol] → ADP [cytosol] + H+ [cytosol] + myristic acid [extracellular] + Pi [cytosol] | several | - | ABCA1 | 16858612
TTDCAFATPc: Uptake of Hexadecanoate | ATP [cytosol] + CoA [cytosol] + myristic acid [extracellular] → AMP [cytosol] + myristoyl-CoA [cytosol] + PPi [cytosol] | several | - | - | 10518211, 20086080, 12856180
HMR_0017: HMR 0017 | SMCFA-blood-pool → 0.125 butyrate + 0.125 decanoic acid + 0.125 heptylic acid + 0.125 hexanoic acid + 0.125 nonanoic acid + 0.125 octanoic acid + 0.125 undecylic acid + 0.125 valeric acid | extracellular | - | - | -
HMR_0179 | decanoic acid [extracellular] ⇌ decanoic acid [cytosol] | several | - | ENSAMEG00000000905 or SLC27A6 or FABP6 or FABP1 or SLC27A1 or SLC27A3 or FABP12 or FABP4 or LOC100470335 or SLC27A4 or CD36 or FABP2 or FABP3 or FABP7 | 12856180, 12883891, 11023036, 1554704, 18021224, 4553030, 793184, 8725559, 8781017, 12739169
r1527: ATP-Binding Cassette (ABC) Tcdb:3.A.1.211.1 | ATP [cytosol] + decanoic acid [cytosol] + H2O [cytosol] → ADP [cytosol] + decanoic acid [extracellular] + H+ [cytosol] + Pi [cytosol] | several | 1.3.1.27 | ABCA1 | 16858612
HMR_0170: HMR 0170 | heptylic acid [extracellular] ⇌ heptylic acid [cytosol] | several | - | ENSAMEG00000000905 or SLC27A6 or FABP6 or FABP1 or SLC27A1 or SLC27A3 or FABP12 or FABP4 or LOC100470335 or SLC27A4 or CD36 or FABP2 or FABP3 or FABP7 | -
HMR_0167: HMR 0167 | hexanoic acid [extracellular] ⇌ hexanoic acid [cytosol] | several | - | ENSAMEG00000000905 or SLC27A6 or FABP6 or FABP1 or SLC27A1 or SLC27A3 or FABP12 or FABP4 or LOC100470335 or SLC27A4 or CD36 or FABP2 or FABP3 or FABP7 | -
HMR_0176: HMR 0176 | nonanoic acid [extracellular] ⇌ nonanoic acid [cytosol] | several | - | ENSAMEG00000000905 or SLC27A6 or FABP6 or FABP1 or SLC27A1 or SLC27A3 or FABP12 or FABP4 or LOC100470335 or SLC27A4 or CD36 or FABP2 or FABP3 or FABP7 | -
HMR_0173 | octanoic acid [extracellular] ⇌ octanoic acid [cytosol] | several | - | ENSAMEG00000000905 or SLC27A6 or FABP6 or FABP1 or SLC27A1 or SLC27A3 or FABP12 or FABP4 or LOC100470335 or SLC27A4 or CD36 or FABP2 or FABP3 or FABP7 | -
HMR_0183: HMR 0183 | undecylic acid [extracellular] ⇌ undecylic acid [cytosol] | several | - | ENSAMEG00000000905 or SLC27A6 or FABP6 or FABP1 or SLC27A1 or SLC27A3 or FABP12 or FABP4 or LOC100470335 or SLC27A4 or CD36 or FABP2 or FABP3 or FABP7 | -
HMR_0164: HMR 0164 | valeric acid [extracellular] ⇌ valeric acid [cytosol] | several | - | ENSAMEG00000000905 or SLC27A6 or FABP6 or FABP1 or SLC27A1 or SLC27A3 or FABP12 or FABP4 or LOC100470335 or SLC27A4 or CD36 or FABP2 or FABP3 or FABP7 | -
HMR_0440 | phytanic acid [extracellular] → phytanic acid [cytosol] | several | - | - | -
HMR_3478: HMR 3478 | phytanic acid [cytosol] → phytanic acid [peroxisome] | several | - | - | -
HMR_0470 | ATP [cytosol] + bile-PC pool [cytosol] + H2O [cytosol] → ADP [cytosol] + bile-PC pool [extracellular] + H+ [cytosol] + Pi [cytosol] | several | - | ENSAMEG00000001034 | 12663868, 16622704, 17404808
HMR_0770: HMR 0770 | glucosylceramide pool [cytosol] ⇌ glucosylceramide pool [extracellular] | several | - | GLTP or LOC117797857 | -
GLUSIDEtg: Endocytosis of Glucosylceramide | ATP [Golgi apparatus] + glucosylceramide pool [extracellular] + H2O [Golgi apparatus] → ADP [Golgi apparatus] + glucosylceramide pool [Golgi apparatus] + H+ [Golgi apparatus] + Pi [Golgi apparatus] | several | - | - | -
HMR_8146 | glucosylceramide pool [cytosol] ⇌ glucosylceramide pool [Golgi apparatus] | several | - | CERT1 | -
GLUSIDEte: Vesicle Transport of Glucosylceramide from Golgi to Extracellular | glucosylceramide pool [Golgi apparatus] → glucosylceramide pool [extracellular] | several | - | - | -
GLUSIDEtl: Endocytosis of Glucosylceramide | ATP [lysosome] + glucosylceramide pool [extracellular] + H2O [lysosome] → ADP [lysosome] + glucosylceramide pool [lysosome] + H+ [lysosome] + Pi [lysosome] | several | - | - | -
HMR_0769: HMR 0769 | glucosylceramide pool [cytosol] ⇌ glucosylceramide pool [lysosome] | several | - | - | -
HMR_0782 | sphingosine-1-phosphate [cytosol] ⇌ sphingosine-1-phosphate [extracellular] | several | - | - | -
HMR_3858 | D-lactate [extracellular] + H+ [extracellular] → D-lactate [cytosol] + H+ [cytosol] | several | - | SLC16A1 or SLC16A5 or SLC16A7 or SLC16A8 or SLC16A6 or SLC16A4 or SLC16A3 or ENSAMEG00000028802 | -
HMR_8513 | D-lactate [cytosol] + H+ [cytosol] ⇌ D-lactate [mitochondria] + H+ [mitochondria] | several | - | SLC16A1 or ENSAMEG00000028802 | -
HMR_3959 | O2- [cytosol] ⇌ O2- [extracellular] | several | - | - | -
HMR_3964 | ATP + H2O → ADP + H+ + Pi | cytosol | - | - | -
HMR_4062 | pyridoxal [cytosol] ⇌ pyridoxal [extracellular] | several | - | - | 14977409, 4469603
HMR_4063 | pyridoxal-phosphate [cytosol] ⇌ pyridoxal-phosphate [extracellular] | several | - | - | 14977409
HMR_4249 | xanthurenate [cytosol] ⇌ xanthurenate [extracellular] | several | - | - | 18124509, 6027578
HMR_4432 | methylimidazoleacetic acid [cytosol] ⇌ methylimidazoleacetic acid [extracellular] | several | - | - | -
HMR_4691 | 4-aminobutyrate [extracellular] + 2 Na+ [extracellular] → 4-aminobutyrate [cytosol] + 2 Na+ [cytosol] | several | - | SLC6A13 or SLC6A12 or SLC6A11 or LOC117802933 or SLC6A1 | -
HMR_4847 | adenine [cytosol] ⇌ adenine [extracellular] | several | - | SLC29A2 | 12838422, 168203, 3728675, 8438778, 12006583, 14747464, 16595656, 17187757, 17279066, 6778226, 7479738, 7419607, 1260500
HMR_4873 | NH3 [cytosol] ⇌ NH3 [extracellular] | several | - | RHAG | 3888072
HMR_4882 | uracil [cytosol] ⇌ uracil [extracellular] | several | - | SLC29A2 | 12838422, 168203, 3728675, 8438778, 12006583, 14747464, 16595656, 17187757, 17279066, 6778226, 7479738, 7419607, 1260500
HMR_4885 | H2O [cytosol] ⇌ H2O [extracellular] | several | - | AQP2 or AQP6 or SLC5A1 or AQP8 or AQP3 or AQP7 or AQP10 or AQP4 or AQP5 or AQP1 | 3888072, 4684694
HMR_4896 | O2 [cytosol] ⇌ O2 [extracellular] | several | - | - | -
HMR_4910 | 3 Na+ [extracellular] + Pi [extracellular] → 3 Na+ [cytosol] + Pi [cytosol] | several | - | SLC17A3 or SLC17A1 or SLC17A4 or SLC17A2 or SLC34A2 or SLC34A1 | 12750889, 12759754, 12806205, 12811560
HMR_4911 | 3 Na+ [extracellular] + 2 Pi [extracellular] → 3 Na+ [cytosol] + 2 Pi [cytosol] | several | - | SLC20A2 or SLC20A1 | -
HMR_4912 | 2 Na+ [extracellular] + Pi [extracellular] → 2 Na+ [cytosol] + Pi [cytosol] | several | - | SLC20A2 or SLC20A1 or SLC34A3 | -
HMR_4919 | CO2 [cytosol] ⇌ CO2 [extracellular] | several | - | - | 3888072, 911815
HMR_4938 | 3 Na+ [extracellular] + succinate [extracellular] → 3 Na+ [cytosol] + succinate [cytosol] | several | - | SLC13A3 | 12739168, 12915942
HMR_4939 | 2 Na+ [extracellular] + succinate [extracellular] → 2 Na+ [cytosol] + succinate [cytosol] | several | - | SLC13A2 | -
HMR_4947 | UTP [cytosol] ⇌ UTP [extracellular] | several | - | - | 179827, 9305892
HMR_4948 | acetaldehyde [cytosol] ⇌ acetaldehyde [extracellular] | several | - | - | -
HMR_4949 | urea [cytosol] ⇌ urea [extracellular] | several | - | ENSAMEG00000005289 or AQP9 or LOC100473284 | 10505683, 10747366, 11546670, 12571750, 12856182, 8514890, 9124577
HMR_8861 | H2O [cytosol] + urea [cytosol] ⇌ H2O [extracellular] + urea [extracellular] | several | - | ENSAMEG00000005289 or LOC100473284 | -
HMR_4952 | beta-alanine [extracellular] → beta-alanine [cytosol] | several | - | - | 10721894, 11787643, 12269802, 12504794, 16955229, 17401668, 18599538, 3132542, 487087, 551321, 6418146, 7731061, 8010975, 8382624, 8654117, 8899554, 911815, 917262
HMR_4969 | nicotinamide [cytosol] ⇌ nicotinamide [extracellular] | several | - | - | 17928533
HMR_4980 | thymine [cytosol] ⇌ thymine [extracellular] | several | - | SLC29A2 | 12838422, 168203, 3728675, 8438778, 12006583, 14747464, 16595656, 17187757, 17279066, 6778226, 7479738, 7419607, 1260500
HMR_4985 | guanine [cytosol] ⇌ guanine [extracellular] | several | - | SLC29A2 | 12838422, 168203, 3728675, 8438778, 12006583, 14747464, 16595656, 17187757, 17279066, 6778226, 7479738, 7419607, 1260500
HMR_4990 | H2S [cytosol] ⇌ H2S [extracellular] | several | - | - | -
HMR_4993 | pyridoxine [cytosol] ⇌ pyridoxine [extracellular] | several | - | - | 14977409
HMR_4994 | spermidine [cytosol] ⇌ spermidine [extracellular] | several | - | SLC22A1 | 1526979
HMR_4996 | glucosamine [extracellular] → glucosamine [cytosol] | several | - | SLC2A1 or SLC2A2 or SLC2A4 | 12750891
HMR_5000 | ethanol [cytosol] ⇌ ethanol [extracellular] | several | - | - | -
HMR_5002 | ribitol [cytosol] ⇌ ribitol [extracellular] | several | - | - | 15234337
HMR_5005 | bilirubin [extracellular] + Na+ [extracellular] → bilirubin [cytosol] + Na+ [cytosol] | several | - | LOC100472453 | 11023036, 1554704, 18021224, 4553030, 8725559
HMR_5009 | NO [cytosol] ⇌ NO [extracellular] | several | - | - | -
HMR_5010 | pyridoxamine [cytosol] ⇌ pyridoxamine [extracellular] | several | - | - | 14977409
HMR_5011 | methylglyoxal [cytosol] ⇌ methylglyoxal [extracellular] | several | - | - | -
HMR_5020 | D-3-amino-isobutanoate [cytosol] → D-3-amino-isobutanoate [extracellular] | several | - | - | -
HMR_5023 | NH4+ [cytosol] ⇌ NH4+ [extracellular] | several | - | RHAG | -
HMR_5198 | albumin [cytosol] ⇌ albumin [extracellular] | several | - | - | 15843442, 2396980, 3578517, 9160046
HMR_5197 | albumin [extracellular] → albumin [lysosome] | several | - | - | 15843442, 2396980, 3578517, 9160046
HMR_5200 | antichymotrypsin [cytosol] ⇌ antichymotrypsin [extracellular] | several | - | - | -
HMR_5199 | antichymotrypsin [extracellular] → antichymotrypsin [lysosome] | several | - | - | -
HMR_5202 | antitrypsin [cytosol] ⇌ antitrypsin [extracellular] | several | - | - | 12023832, 15843442, 2396980, 3578517, 7544533, 9160046
HMR_5201 | antitrypsin [extracellular] → antitrypsin [lysosome] | several | - | - | 12023832, 15843442, 2396980, 3578517, 7544533, 9160046
HMR_5206 | apoA1 [cytosol] ⇌ apoA1 [extracellular] | several | - | - | 15976321, 16680030
HMR_5204 | apoA1 [extracellular] → apoA1 [lysosome] | several | - | - | 12006608
HMR_5213 | fibrinogen [cytosol] ⇌ fibrinogen [extracellular] | several | - | - | 10766195, 11460506, 18676163, 2695254
HMR_5212 | fibrinogen [extracellular] → fibrinogen [lysosome] | several | - | - | 10766195, 11460506, 18676163, 2695254
HMR_5215 | haptoglobin [cytosol] ⇌ haptoglobin [extracellular] | several | - | - | -
HMR_5214 | haptoglobin [extracellular] → haptoglobin [lysosome] | several | - | - | -
HMR_5216 | plasminogen [cytosol] ⇌ plasminogen [extracellular] | several | - | - | -
HMR_5217 | plasminogen [extracellular] → plasminogen [lysosome] | several | - | - | -
HMR_5219 | prothrombin [cytosol] ⇌ prothrombin [extracellular] | several | - | - | -
HMR_5218 | prothrombin [extracellular] → prothrombin [lysosome] | several | - | - | -
HMR_5221 | [apotransferin] [cytosol] ⇌ [apotransferin] [extracellular] | several | - | - | -
HMR_5220 | [apotransferin] [extracellular] → [apotransferin] [lysosome] | several | - | - | -
HMR_5231 | LPL [cytosol] ⇌ LPL [extracellular] | several | - | - | -
HMR_5232 | HDL remnant [extracellular] → HDL remnant [lysosome] | several | - | - | -
HMR_5236 | HDL [endoplasmic reticulum] → HDL [extracellular] | several | - | - | -
HMR_5237 | LDL remnant [extracellular] → LDL remnant [lysosome] | several | - | - | -
HMR_5240 | LDL [endoplasmic reticulum] → LDL [extracellular] | several | - | - | -
HMR_5246 | chylomicron remnant [extracellular] → chylomicron remnant [lysosome] | several | - | LDLR | -
HMR_5295 | ATP [cytosol] + H2O [cytosol] + K+ [extracellular] + Na+ [cytosol] → ADP [cytosol] + H+ [cytosol] + K+ [cytosol] + Na+ [extracellular] + Pi [cytosol] | several | 3.6.3.9 | (ATP1B4 and FXYD2 and ATP1A1) or (FXYD2 and ATP1B3) or (FXYD2 and ATP1A1 and ATP1B1) or (FXYD2 and ATP1A1 and ATP1B2) or (FXYD2 and ATP1A1 and ATP1B3) or (ATP1B4 and FXYD2 and ENSAMEG00000013987) or (FXYD2 and ATP1B1 and ENSAMEG00000013987) or (FXYD2 and ENSAMEG00000013987 and ATP1B2) or (FXYD2 and ATP1B3 and ENSAMEG00000013987) or (ATP1B4 and FXYD2 and ATP1A3) or (FXYD2 and ATP1A3 and ATP1B1) or (FXYD2 and ATP1A3 and ATP1B2) or (FXYD2 and ATP1A3 and ATP1B3) or (ATP1B4 and FXYD2) or (FXYD2 and ATP1B1) or (FXYD2 and ATP1B2) | 2835623, 6258180
HMR_5296 | methanol [cytosol] ⇌ methanol [extracellular] | several | - | - | -
HMR_5303 | ATP [cytosol] ⇌ ATP [extracellular] | several | - | - | 10913128, 11147574, 11557556, 12269403, 14613890, 15210701, 15958381, 17124168, 179827, 18697206, 3031070, 3244197, 9305892
HMR_5413 | H+ [extracellular] + Pi [extracellular] → H+ [cytosol] + Pi [cytosol] | several | - | SLC20A2 or SLC20A1 | -
HMR_5429 | ATP [cytosol] + H2O [cytosol] + 2 K+ [extracellular] + 3 Na+ [cytosol] → ADP [cytosol] + H+ [cytosol] + 2 K+ [cytosol] + 3 Na+ [extracellular] + Pi [cytosol] | several | - | (ATP1B4 and FXYD2 and ATP1A1) or (FXYD2 and ATP1B3) or (FXYD2 and ATP1A1 and ATP1B1) or (FXYD2 and ATP1A1 and ATP1B2) or (FXYD2 and ATP1A1 and ATP1B3) or (ATP1B4 and FXYD2 and ENSAMEG00000013987) or (FXYD2 and ATP1B1 and ENSAMEG00000013987) or (FXYD2 and ENSAMEG00000013987 and ATP1B2) or (FXYD2 and ATP1B3 and ENSAMEG00000013987) or (ATP1B4 and FXYD2 and ATP1A3) or (FXYD2 and ATP1A3 and ATP1B1) or (FXYD2 and ATP1A3 and ATP1B2) or (FXYD2 and ATP1A3 and ATP1B3) or (ATP1B4 and FXYD2) or (FXYD2 and ATP1B1) or (FXYD2 and ATP1B2) | -